Organism: Eutrema salsugineum. Proteins placed by automatic annotation (unreviewed entries).

Member: stearoyl-[acyl-carrier-protein] 9-desaturase (EC 1.14.19.2). Genes: EUTSA_v10013733mg (V4KUI5), EUTSA_v10001477mg (V4L9I3), EUTSA_v10012283mg (V4MI92)
  octadecanoyl-[ACP] + 2 reduced [2Fe-2S]-[ferredoxin] + O2 + 2 H(+) = (9Z)-octadecenoyl-[ACP] + 2 oxidized [2Fe-2S]-[ferredoxin] + 2 H2O [RHEA:11776]
Member: long-chain-fatty-acid--CoA ligase (EC 6.2.1.3). Genes: EUTSA_v10001346mg (V4KN87), EUTSA_v10011292mg (V4KT64), EUTSA_v10029385mg (V4LF44), EUTSA_v10001739mg (V4LHU9), EUTSA_v10024614mg (V4LWB3), EUTSA_v10020181mg (V4M3J0), EUTSA_v10023330mg (V4MCF1)
  a long-chain fatty acid + ATP + CoA = a long-chain fatty acyl-CoA + AMP + diphosphate [RHEA:15421]
Other members. Genes: EUTSA_v10025879mg (V4MH17), EUTSA_v10026787mg (V4MNP3), EUTSA_v10027264mg (V4P526)

Pathway: fatty acid metabolism (lipid metabolism) in Eutrema salsugineum.
